MapMan bin: Chromatin organisation > nucleosome remodeling > SWI/SNF chromatin remodeling complexes > BAF-type modules
Species: Vaccinium macrocarpon
Database: MapMan bin assignment (PLAZA 5.0)
Identifier: 12.4.1.2
Parent bin: Chromatin organisation > nucleosome remodeling > SWI/SNF chromatin remodeling complexes
Child terms with annotated genes: Chromatin organisation > nucleosome remodeling > SWI/SNF chromatin remodeling complexes > BAF-type modules > component AN3/GIF (1); Chromatin organisation > nucleosome remodeling > SWI/SNF chromatin remodeling complexes > BAF-type modules > component BRD (4); Chromatin organisation > nucleosome remodeling > SWI/SNF chromatin remodeling complexes > BAF-type modules > component BCL7B (2); Chromatin organisation > nucleosome remodeling > SWI/SNF chromatin remodeling complexes > BAF-type modules > component GLTSCR (1)

Chromatin organisation > nucleosome remodeling > SWI/SNF chromatin remodeling complexes > BAF-type modules > component AN3/GIF (1):
- vmacro20007

Chromatin organisation > nucleosome remodeling > SWI/SNF chromatin remodeling complexes > BAF-type modules > component BRD (4):
- vmacro09702
- vmacro02227
- vmacro21800
- vmacro04415

Chromatin organisation > nucleosome remodeling > SWI/SNF chromatin remodeling complexes > BAF-type modules > component BCL7B (2):
- vmacro09691
- vmacro15775

Chromatin organisation > nucleosome remodeling > SWI/SNF chromatin remodeling complexes > BAF-type modules > component GLTSCR (1):
vmacro06368
